A KEGG organism pathway
Organism: Shewanella aegiceratis (Prokaryotes > Bacteria > other Gammaproteobacteria > Shewanella)
Genes are placed on KEGG's reference pathway by orthology. The organism may not use every step.

Interactions and regulation (reference wiring, genes placed by orthology):
- K0H80_11815 [iscS]/K0H80_17105 [iscS] activates K0H80_04890 [TST].
- K0H80_11815 [iscS]/K0H80_17105 [iscS] activates tusA/K0H80_09365 [tusA].
- tusA/K0H80_09365 [tusA] activates tusD.
- tusD activates tusC and K0H80_10250 [tusE].
- K0H80_10250 [tusE] activates mnmA by binding.
- moaD binds moeB.
- moaD activates moaE.
- K0H80_11815 [iscS]/K0H80_17105 [iscS] activates moeB.
- tusB activates tusC.
- K0H80_11815 [iscS]/K0H80_17105 [iscS] activates thiI.
- thiI binds K0H80_10670 [thiF].
- thiS activates K0H80_10670 [thiF].

Genes:
- K0H80_11815: IscS subfamily cysteine desulfurase [K04487; EC 2.8.1.7]
- K0H80_17105: aminotransferase class V-fold PLP-dependent enzyme [K04487; EC 2.8.1.7]
- K0H80_04890: sulfurtransferase [K01011; EC 2.8.1.1, 2.8.1.2]
- tusA (K0H80_00070): sulfurtransferase TusA [K04085; EC 2.8.1.-]
- K0H80_09365: sulfurtransferase TusA family protein [K04085; EC 2.8.1.-]
- tusB (K0H80_10245): sulfurtransferase complex subunit TusB [K07237]
- tusC (K0H80_10240): sulfurtransferase complex subunit TusC [K07236]
- tusD (K0H80_10235): sulfurtransferase complex subunit TusD [K07235; EC 2.8.1.-]
- K0H80_10250: TusE/DsrC/DsvC family sulfur relay protein [K11179; EC 2.8.1.-]
- mnmA (K0H80_07950): tRNA 2-thiouridine(34) synthase MnmA [K00566; EC 2.8.1.13]
- moaE (K0H80_00450): molybdopterin synthase catalytic subunit MoaE [K03635; EC 2.8.1.12]
- moaA (K0H80_00430): GTP 3',8-cyclase MoaA [K03639; EC 4.1.99.22]
- moaA (K0H80_18875): GTP 3',8-cyclase MoaA [K03639; EC 4.1.99.22]
- moaD (K0H80_00445): molybdopterin synthase sulfur carrier subunit [K03636]
- moeB (K0H80_00225): molybdopterin-synthase adenylyltransferase MoeB [K21029; EC 2.7.7.80]
- moaC (K0H80_00440): cyclic pyranopterin monophosphate synthase MoaC [K03637; EC 4.6.1.17]
- mog (K0H80_19385): molybdopterin adenylyltransferase [K03831; EC 2.7.7.75]
- moaB (K0H80_00435): molybdenum cofactor biosynthesis protein B [K03638; EC 2.7.7.75]
- thiI (K0H80_14115): tRNA 4-thiouridine(8) synthase ThiI [K03151; EC 2.8.1.4]
- thiS (K0H80_10665): sulfur carrier protein ThiS [K03154]
- K0H80_10670: HesA/MoeB/ThiF family protein [K03148; EC 2.7.7.73]

This pathway is Sulfur relay system - Shewanella aegiceratis.
KEGG pathway saeg04122
Class: Genetic Information Processing > Folding, sorting and degradation

Ubiquitin and ubiquitin-like proteins (Ubls) are signalling messengers that control many cellular functions, such as cell proliferation, apoptosis, and DNA repair. It is suggested that Ub-protein modification evolved from prokaryotic sulfurtransfer systems. Molybdenum cofactor (Moco) and thiamin are sulfur-containing cofactors whose biosynthesis includes a key sulfur transfer step that uses unique sulfur carrier proteins, MoaD and ThiS. Ubiquitin, MoaD, and ThiS are all structurally related proteins whose C-termini are activated through adenylation by homologous E1-like enzymes. s2T biosynthesis may share similar chemistry with Moco and thiamin synthesis. In Saccharomyces cerevisiae, Urm1 and Uba4 function as part of a ubl protein conjugation system, though they have sequence homology to bacterial sulfur-transfer enzymes and the ability to function in sulfur transfer.
